A KEGG organism pathway
Organism: Parvibaculum lavamentivorans (Prokaryotes > Bacteria > Alphaproteobacteria > Parvibaculum)
Projected from a reference pathway through KEGG orthologs, so not all of it need apply to this organism.

Interactions and regulation (reference wiring, genes placed by orthology)
Key: -> activation, -| inhibition, => induced expression, =| repressed expression, --- binding, -+- dissociation, ..> indirect effect, -/- lost interaction, ... state change.
Plav_3016 [oxa] -| beta-Lactam antibiotics
beta-Lactam antibiotics -| Plav_0008 [mrcA]/Plav_3276 [mrcA]; Plav_2482 [mrdA]; Plav_2415 [ftsI]; the complex of Plav_0175 [acrB] group (Plav_0175 [acrB], Plav_0531 [acrB], Plav_0960 [acrB], Plav_1535 [acrB], Plav_2000 [acrB]) + Plav_0176 [acrA] group (Plav_0176 [acrA], Plav_0530 [acrA], Plav_0961 [acrA], Plav_1536 [acrA], Plav_1999 [acrA]) + Plav_3004 [tolC] group (Plav_3004 [tolC], Plav_0532 [oprM], Plav_1099 [oprM], Plav_3444 [oprM])
beta-Lactam antibiotics -> Plav_3596 [ampG] (indirect effect)
Plav_3596 [ampG] -> Plav_3024 [nagZ] (indirect effect)

Genes
Plav_3596: major facilitator superfamily MFS_1 [K08218]
Plav_3024: Beta-N-acetylhexosaminidase [K01207; EC 3.2.1.52]
Plav_0176: efflux transporter, RND family, MFP subunit [K03585]
Plav_0530: efflux transporter, RND family, MFP subunit [K03585]
Plav_0961: efflux transporter, RND family, MFP subunit [K03585]
Plav_1536: efflux transporter, RND family, MFP subunit [K03585]
Plav_1999: efflux transporter, RND family, MFP subunit [K03585]
Plav_0175: acriflavin resistance protein [K18138]
Plav_0531: transporter, hydrophobe/amphiphile efflux-1 (HAE1) family [K18138]
Plav_0960: acriflavin resistance protein [K18138]
Plav_1535: acriflavin resistance protein [K18138]
Plav_2000: acriflavin resistance protein [K18138]
Plav_0532: RND efflux system, outer membrane lipoprotein, NodT family [K18139]
Plav_1099: RND efflux system, outer membrane lipoprotein, NodT family [K18139]
Plav_3444: RND efflux system, outer membrane lipoprotein, NodT family [K18139]
Plav_3004: type I secretion outer membrane protein, TolC family [K12340]
Plav_0008: penicillin-binding protein, 1A family [K05366; EC 2.4.99.28, 3.4.16.4]
Plav_3276: penicillin-binding protein, 1A family [K05366; EC 2.4.99.28, 3.4.16.4]
Plav_2482: Peptidoglycan glycosyltransferase [K05515; EC 3.4.16.4]
Plav_2415: Peptidoglycan glycosyltransferase [K03587; EC 3.4.16.4]
Plav_3016: Beta-lactamase [K17838; EC 3.5.2.6]
[EC:3.5.2.6]

Name of this pathway: beta-Lactam resistance - Parvibaculum lavamentivorans
KEGG pathway pla01501
Class: Human Diseases > Drug resistance: antimicrobial
